Carbon fixation in photosynthetic organisms - Pseudomonas syringae pv. tomato DC3000
KEGG pathway pst00710
Organism: Pseudomonas syringae pv. tomato DC3000 (Prokaryotes > Bacteria > other Gammaproteobacteria > Pseudomonas)
The steps and any description are KEGG's general ones. This genome's genes are matched to them by orthology.
Class: Metabolism > Energy metabolism

Reductive pentose phosphate cycle (Calvin cycle) (module M00165, partly present):
(1) CO2 + D-Ribulose 1,5-bisphosphate => 3-Phospho-D-glycerate. Reaction R00024. No gene is listed for this step.
(2) 3-Phospho-D-glycerate => 3-Phospho-D-glyceroyl phosphate. ATP + 3-Phospho-D-glycerate <=> ADP + 3-Phospho-D-glyceroyl phosphate (R01512, EC 2.7.2.3). Catalysed by phosphoglycerate kinase: pgk (PSPTO_0387).
(3) 3-Phospho-D-glyceroyl phosphate => D-Glyceraldehyde 3-phosphate. D-Glyceraldehyde 3-phosphate + Orthophosphate + NAD+ <=> 3-Phospho-D-glyceroyl phosphate + NADH + H+ (R01061, EC 1.2.1.12). Catalysed by glyceraldehyde 3-phosphate dehydrogenase (phosphorylating): gap-1 (PSPTO_1287), gap-2 (PSPTO_2102).
(4) D-Glyceraldehyde 3-phosphate <=> Glycerone phosphate (R01015, EC 5.3.1.1). Catalysed by triosephosphate isomerase (TIM): tpiA (PSPTO_4494).
(5) D-Glyceraldehyde 3-phosphate + Glycerone phosphate => D-Fructose 1,6-bisphosphate. D-Fructose 1,6-bisphosphate <=> Glycerone phosphate + D-Glyceraldehyde 3-phosphate (R01068, EC 4.1.2.13). Catalysed by fructose-bisphosphate aldolase, class II: fba (PSPTO_0390).
(6) D-Fructose 1,6-bisphosphate => D-Fructose 6-phosphate. D-Fructose 1,6-bisphosphate + H2O <=> D-Fructose 6-phosphate + Orthophosphate (R00762, EC 3.1.3.11). Catalysed by fructose-1,6-bisphosphatase I: fbp (PSPTO_5168).
(7) D-Fructose 6-phosphate + D-Glyceraldehyde 3-phosphate <=> D-Erythrose 4-phosphate + D-Xylulose 5-phosphate (R01067, EC 2.2.1.1). Catalysed by transketolase: tkt (PSPTO_0385), PSPTO_2401, PSPTO_2402.
(8) D-Erythrose 4-phosphate + Glycerone phosphate => Sedoheptulose 1,7-bisphosphate. Sedoheptulose 1,7-bisphosphate <=> Glycerone phosphate + D-Erythrose 4-phosphate (R01829, EC 4.1.2.13). Catalysed by fructose-bisphosphate aldolase, class II: fba.
(9) From the product of step 7: D-Erythrose 4-phosphate + D-Fructose 6-phosphate => Sedoheptulose 7-phosphate + D-Glyceraldehyde 3-phosphate. Sedoheptulose 7-phosphate + D-Glyceraldehyde 3-phosphate <=> D-Erythrose 4-phosphate + D-Fructose 6-phosphate (R08575, EC 2.2.1.2). Catalysed by transaldolase: tal (PSPTO_2119).
(10) From the product of step 8: Sedoheptulose 1,7-bisphosphate => Sedoheptulose 7-phosphate. Reaction R01845. No gene is listed for this step.
(11) Sedoheptulose 7-phosphate + D-Glyceraldehyde 3-phosphate <=> D-Ribose 5-phosphate + D-Xylulose 5-phosphate (R01641, EC 2.2.1.1). Catalysed by transketolase: tkt, PSPTO_2401, PSPTO_2402.
(12) D-Ribose 5-phosphate <=> D-Ribulose 5-phosphate (R01056, EC 5.3.1.6). Catalysed by ribose 5-phosphate isomerase A: rpiA (PSPTO_5289).
(13) From the product of step 11: D-Xylulose 5-phosphate => D-Ribulose 5-phosphate. D-Ribulose 5-phosphate <=> D-Xylulose 5-phosphate (R01529, EC 5.1.3.1). Catalysed by ribulose-phosphate 3-epimerase: rpe (PSPTO_0566).
(14) D-Ribulose 5-phosphate => D-Ribulose 1,5-bisphosphate. Reaction R01523. No gene is listed for this step.

C4-dicarboxylic acid cycle, phosphoenolpyruvate carboxykinase type (module M00170, partly present):
(1) Phosphoenolpyruvate => Oxaloacetate. Orthophosphate + Oxaloacetate <=> H2O + Phosphoenolpyruvate + CO2 (R00345, EC 4.1.1.31). Catalysed by phosphoenolpyruvate carboxylase: ppc (PSPTO_1508).
(2) Oxaloacetate <=> L-Aspartate. Reaction R00355. No gene is listed for this step.
(3) L-Aspartate <=> Oxaloacetate. Reaction R00355. No gene is listed for this step.
(4) Oxaloacetate => Phosphoenolpyruvate. ATP + Oxaloacetate <=> ADP + Phosphoenolpyruvate + CO2 (R00341, EC 4.1.1.49). Catalysed by phosphoenolpyruvate carboxykinase (ATP): pckA (PSPTO_0239).

Further reactions:
* (S)-Malate <=> Pyruvate + CO2. (S)-Malate + NADP+ <=> Pyruvate + CO2 + NADPH + H+ (R00216, EC 1.1.1.40). Catalysed by malate dehydrogenase (oxaloacetate-decarboxylating)(NADP+): PSPTO_5134.

Compounds on the reference map, across all species:
H2O; CO2; Pyruvate; Oxaloacetate; L-Alanine; L-Aspartate; Phosphoenolpyruvate; D-Fructose 6-phosphate; Glycerone phosphate; D-Ribose 5-phosphate; D-Glyceraldehyde 3-phosphate; (S)-Malate; 3-Phospho-D-glycerate; D-Ribulose 5-phosphate; D-Xylulose 5-phosphate; 3-Phospho-D-glyceroyl phosphate; D-Erythrose 4-phosphate; D-Fructose 1,6-bisphosphate; Sedoheptulose 1,7-bisphosphate; D-Ribulose 1,5-bisphosphate; Sedoheptulose 7-phosphate

Related pathways:
* Glycolysis / Gluconeogenesis; Phenylalanine, tyrosine and tryptophan biosynthesis; Glyoxylate and dicarboxylate metabolism; Other carbon fixation pathways
